# Vang07g03030 targets

Organism: Vigna angularis
Source: PlantRegMap
Method: promoter scan with the factor's binding motif, no further support

Genes with the motif in their promoter (146):
Vang09g03080, Vang09g03110, Vang06g22730, Vang0005s01110, Vang04g08060, Vang0004ss00350, Vang06g13200, Vang03g12130, Vang0313s00080, Vang0191s00020, Vang0021ss00790, Vang04g01110, Vang11g18860, Vang0706s00020, Vang0198s00350, Vang0308s00200, Vang10g05950, Vang09g06880, Vang01g19330, Vang0607s00080, Vang04g01550, Vang04g09030, Vang0064ss00310, Vang06g16660, Vang01g06950,
Vang0395s00110, Vang03g01140, Vang01g08680, Vang06g26090, Vang08g03320, Vang08g00480, Vang0016ss00320, Vang0033ss01040, Vang06g05430, Vang0032ss01320, Vang0057ss02380, Vang0002ss00790, Vang0062ss00620, Vang0010ss00390, Vang0021ss01180, Vang0661s00040, Vang03g03250, Vang07g00080, Vang02g02030, Vang04g11280, Vang04g12140, Vang0176s00390, Vang04g04970, Vang0010ss02820, Vang0039ss01100,
Vang0300s00030, Vang0063ss00860, Vang2974s00010, Vang09g05070, Vang0156s00560, Vang0032ss00220, Vang02g05230, Vang09g05110, Vang0030ss00280, Vang06g11600, Vang02g11340, Vang06g03890, Vang11g09000, Vang07g05070, Vang11g12330, Vang0145s00720, Vang09g05910, Vang05g09420, Vang05g00520, Vang06g21850, Vang0109s00080, Vang0121s00320, Vang05g07510, Vang0795s00060, Vang11g06370,
Vang0204s00170, Vang0172s00360, Vang01g06340, Vang05g07560, Vang0380s00090, Vang04g03060, Vang01g19230, Vang04g00100, Vang08g01040, Vang08g06700, Vang0370s00190, Vang0392s00020, Vang11g00170, Vang05g04870, Vang1040s00010, Vang04g03580, Vang0057s00500, Vang08g04940, Vang03g01440, Vang10g01250, Vang03g03320, Vang0397s00160, Vang07g05040, Vang10g03130, Vang07g00560,
Vang0021ss02490, Vang0076s00280, Vang0505s00100, Vang10g01370, Vang03g11600, Vang0045ss01470, Vang05g01390, Vang07g08000, Vang10g05880, Vang11g08670, Vang0351s00120, Vang04g17600, Vang11g01280, Vang0090s00070, Vang10g05980, Vang10g04890, Vang04g03080, Vang11g08340, Vang0438s00030, Vang10g06600, Vang0309s00080, Vang07g02830, Vang0021ss02480, Vang07g05680, Vang0090s00240,
Vang0002ss00400, Vang0022ss02110, Vang10g03160, Vang02g02850, Vang0039ss01320, Vang0248s00110, Vang09g00490, Vang07g03090, Vang01g11060, Vang04g07910, Vang06g09540, Vang11g01890, Vang03g01100, Vang10g05150, Vang03g04300, Vang0620s00030, Vang0062ss00730, Vang0256s00020, Vang01g18790, Vang0057ss02120, Vang09g08900
